Multi-process regulation > G-protein-dependent signalling > G-protein coupled receptor (GPCR)
Marchantia polymorpha, MapMan bin assignment (MapMan store resource 538)

Identifier: 27.9.1
Parent bin: Multi-process regulation > G-protein-dependent signalling

Genes assigned to this bin (1):
- mapoly0073s0070
